A KEGG organism pathway
Organism: Macrotis lagotis (bilby) (Eukaryotes > Animals > Mammals > other Metatheria)
Derived from the reference map by orthology, which does not show that the pathway is active here.
Only part of this genome's gene assignments is listed here.

Reaction sequence 1 (genes listed for only part of it):
1) L-Tryptophan => L-Formylkynurenine. L-Tryptophan + Oxygen <=> L-Formylkynurenine (R00678, EC 1.13.11.11, 1.13.11.52). Catalysed by tryptophan 2,3-dioxygenase: TDO2 (141517751); indoleamine 2,3-dioxygenase: IDO2 (141504172).
2) L-Formylkynurenine => L-Kynurenine. L-Formylkynurenine + H2O <=> Formate + L-Kynurenine (R01959, EC 3.5.1.9). Catalysed by arylformamidase: AFMID (141514323).
3) L-Kynurenine => 3-Hydroxy-L-kynurenine. Reaction R01960.
4) 3-Hydroxy-L-kynurenine => 3-Hydroxyanthranilate. 3-Hydroxy-L-kynurenine + H2O <=> 3-Hydroxyanthranilate + L-Alanine (R02668, EC 3.7.1.3). Catalysed by kynureninase: KYNU (141507445).
5) 3-Hydroxyanthranilate => 2-Amino-3-carboxymuconate semialdehyde. 3-Hydroxyanthranilate + Oxygen <=> 2-Amino-3-carboxymuconate semialdehyde (R02665, EC 1.13.11.6). Catalysed by 3-hydroxyanthranilate 3,4-dioxygenase: HAAO (141501058).
6) 2-Amino-3-carboxymuconate semialdehyde => 2-Aminomuconate semialdehyde. 2-Amino-3-carboxymuconate semialdehyde <=> 2-Aminomuconate semialdehyde + CO2 (R04323, EC 4.1.1.45). Catalysed by aminocarboxymuconate-semialdehyde decarboxylase: ACMSD (141507421).
7) 2-Aminomuconate semialdehyde => 2-Aminomuconate. 2-Aminomuconate semialdehyde + NAD+ + H2O <=> 2-Aminomuconate + H+ + NADH (R03889, EC 1.2.1.32). Catalysed by aminomuconate-semialdehyde dehydrogenase: ALDH8A1 (141487992).

Reaction sequence 2:
1) L-Tryptophan => 5-Hydroxy-L-tryptophan. Tetrahydrobiopterin + L-Tryptophan + Oxygen <=> 5-Hydroxy-L-tryptophan + Dihydrobiopterin + H2O (R01814, EC 1.14.16.4). Catalysed by tryptophan 5-monooxygenase: TPH2 (141511684), TPH1 (141518288).
2) 5-Hydroxy-L-tryptophan => Serotonin. 5-Hydroxy-L-tryptophan <=> Serotonin + CO2 (R02701, EC 4.1.1.28). Catalysed by aromatic-L-amino-acid/L-tryptophan decarboxylase: DDC (141496121).
3) Serotonin => N-Acetylserotonin. Acetyl-CoA + Serotonin <=> CoA + N-Acetylserotonin (R02911, EC 2.3.1.87). Catalysed by arylalkylamine N-acetyltransferase: AANAT (141514047).
4) N-Acetylserotonin => Melatonin. S-Adenosyl-L-methionine + N-Acetylserotonin <=> S-Adenosyl-L-homocysteine + Melatonin (R03130, EC 2.1.1.4). Catalysed by acetylserotonin O-methyltransferase: ASMT (141519966).

Further reactions:
L-Tryptophan => Tryptamine. L-Tryptophan <=> Tryptamine + CO2 (R00685, EC 4.1.1.105, 4.1.1.28). Catalysed by aromatic-L-amino-acid/L-tryptophan decarboxylase: DDC.
3-Hydroxyanthranilate => Cinnavalininate. 2 3-Hydroxyanthranilate + 4 Oxygen <=> Cinnavalininate + 2 Superoxide + 2 Hydrogen peroxide + 2 H+ (R02670, EC 1.11.1.6). Catalysed by catalase: CAT (141518449).
Indole-3-acetaldehyde => Indole-3-acetate. Indole-3-acetaldehyde + NAD+ + H2O <=> Indole-3-acetate + NADH + H+ (R02678, EC 1.2.1.3). Catalysed by aldehyde dehydrogenase (NAD+): ALDH3A2 (141488842), ALDH1B1 (141500408), ALDH2 (141501607); aldehyde dehydrogenase family 9 member A1: ALDH9A1 (141512721); aldehyde dehydrogenase family 7 member A1: ALDH7A1 (141502442).
L-Tryptophan => Indolepyruvate. L-Tryptophan + H2O + Oxygen <=> Indolepyruvate + Ammonia + Hydrogen peroxide (R00677, EC 1.4.3.2). Catalysed by L-amino-acid oxidase: 141510878.
L-Formylkynurenine => Formylanthranilate. L-Formylkynurenine + H2O <=> Formylanthranilate + L-Alanine (R03936, EC 3.7.1.3). Catalysed by kynureninase: KYNU.
Formylanthranilate => Anthranilate. Formylanthranilate + H2O <=> Formate + Anthranilate (R00988, EC 3.5.1.9). Catalysed by arylformamidase: AFMID.
L-Kynurenine => Anthranilate. L-Kynurenine + H2O <=> Anthranilate + L-Alanine (R00987, EC 3.7.1.3). Catalysed by kynureninase: KYNU.
L-Kynurenine => 4-(2-Aminophenyl)-2,4-dioxobutanoate. L-Kynurenine + 2-Oxoglutarate <=> 4-(2-Aminophenyl)-2,4-dioxobutanoate + L-Glutamate (R01956, EC 2.6.1.7). Catalysed by kynurenine---oxoglutarate transaminase / cysteine-S-conjugate beta-lyase / glutamine---phenylpyruvate transaminase: KYAT1 (141505284), KYAT3 (141512646); kynurenine/2-aminoadipate aminotransferase: AADAT (141517692).
3-Hydroxy-L-kynurenine => 4-(2-Amino-3-hydroxyphenyl)-2,4-dioxobutanoate. 3-Hydroxy-L-kynurenine + 2-Oxoglutarate <=> 4-(2-Amino-3-hydroxyphenyl)-2,4-dioxobutanoate + L-Glutamate (R04171, EC 2.6.1.7). Catalysed by kynurenine---oxoglutarate transaminase / cysteine-S-conjugate beta-lyase / glutamine---phenylpyruvate transaminase: KYAT1, KYAT3; kynurenine/2-aminoadipate aminotransferase: AADAT.
3-Hydroxykynurenamine => 4,8-Dihydroxyquinoline. 3-Hydroxykynurenamine + Oxygen <=> 4,8-Dihydroxyquinoline + Ammonia + Hydrogen peroxide (R04907, EC 1.4.3.4). Catalysed by monoamine oxidase: 141506931, MAOA (141506932).
2-Oxoadipate => Glutaryl-CoA. 2-Oxoadipate + CoA + NAD+ <=> Glutaryl-CoA + CO2 + NADH + H+ (R01933, EC 1.2.1.-). Catalysed by dihydrolipoyl dehydrogenase: DLD (141493062); 2-oxoglutarate dehydrogenase E2 component (dihydrolipoamide succinyltransferase): DLST (141522344); 2-oxoadipate dehydrogenase E1 component: DHTKD1 (141493172).
Glutaryl-CoA => Crotonoyl-CoA. Glutaryl-CoA + Electron-transferring flavoprotein <=> Crotonoyl-CoA + Reduced electron-transferring flavoprotein + CO2 (R02488, EC 1.3.8.6). Catalysed by glutaryl-CoA dehydrogenase: 141495571, GCDH (141500386).
Crotonoyl-CoA => (S)-3-Hydroxybutanoyl-CoA. (S)-3-Hydroxybutanoyl-CoA <=> Crotonoyl-CoA + H2O (R03026, EC 4.2.1.17). Catalysed by enoyl-CoA hydratase: ECHS1 (141520789); enoyl-CoA hydratase / 3-hydroxyacyl-CoA dehydrogenase / 3,2-trans-enoyl-CoA isomerase: EHHADH (141489006); enoyl-CoA hydratase / long-chain 3-hydroxyacyl-CoA dehydrogenase: HADHA (141504725).
(S)-3-Hydroxybutanoyl-CoA => Acetoacetyl-CoA. (S)-3-Hydroxybutanoyl-CoA + NAD+ <=> Acetoacetyl-CoA + NADH + H+ (R01975, EC 1.1.1.35). Catalysed by 3-hydroxyacyl-CoA dehydrogenase: HADH (141517577); enoyl-CoA hydratase / 3-hydroxyacyl-CoA dehydrogenase / 3,2-trans-enoyl-CoA isomerase: EHHADH.
Acetoacetyl-CoA => Acetyl-CoA. 2 Acetyl-CoA <=> CoA + Acetoacetyl-CoA (R00238, EC 2.3.1.9). Catalysed by acetyl-CoA C-acetyltransferase: ACAT2 (141488145), ACAT1 (141508215).
5-Hydroxy-L-tryptophan => 5-Hydroxy-N-formylkynurenine. 5-Hydroxy-L-tryptophan + Oxygen <=> 5-Hydroxy-N-formylkynurenine (R02702, EC 1.13.11.52). Catalysed by indoleamine 2,3-dioxygenase: IDO2.
5-Hydroxy-N-formylkynurenine => 5-Hydroxykynurenine. 5-Hydroxy-N-formylkynurenine + H2O <=> 5-Hydroxykynurenine + Formate (R04911, EC 3.5.1.9). Catalysed by arylformamidase: AFMID.
5-Hydroxykynurenine => 5-Hydroxykynurenamine. 5-Hydroxykynurenamine + CO2 <=> 5-Hydroxykynurenine (R04909, EC 4.1.1.28). Catalysed by aromatic-L-amino-acid/L-tryptophan decarboxylase: DDC.
5-Hydroxykynurenamine => 4,6-Dihydroxyquinoline. 5-Hydroxykynurenamine + H2O + Oxygen <=> 4,6-Dihydroxyquinoline + Ammonia + Hydrogen peroxide + H2O (R04908, EC 1.4.3.4). Catalysed by monoamine oxidase: 141506931, MAOA.
Serotonin => 5-Hydroxyindoleacetaldehyde. Serotonin + H2O + Oxygen <=> 5-Hydroxyindoleacetaldehyde + Ammonia + Hydrogen peroxide (R02908, EC 1.4.3.4). Catalysed by monoamine oxidase: 141506931, MAOA.
5-Hydroxyindoleacetaldehyde => 5-Hydroxyindoleacetate. 5-Hydroxyindoleacetaldehyde + NAD+ + H2O <=> 5-Hydroxyindoleacetate + H+ + NADH (R04903, EC 1.2.1.3). Catalysed by aldehyde dehydrogenase (NAD+): ALDH3A2, ALDH1B1, ALDH2; aldehyde dehydrogenase family 9 member A1: ALDH9A1; aldehyde dehydrogenase family 7 member A1: ALDH7A1.
5-Hydroxyindoleacetate => 5-Methoxyindoleacetate. S-Adenosyl-L-methionine + 5-Hydroxyindoleacetate <=> S-Adenosyl-L-homocysteine + 5-Methoxyindoleacetate (R04905, EC 2.1.1.4). Catalysed by acetylserotonin O-methyltransferase: ASMT.
Serotonin => Formyl-5-hydroxykynurenamine. Serotonin + Oxygen <=> Formyl-5-hydroxykynurenamine (R02909, EC 1.13.11.52). Catalysed by indoleamine 2,3-dioxygenase: IDO2.
Melatonin => Formyl-N-acetyl-5-methoxykynurenamine. Melatonin + Oxygen <=> Formyl-N-acetyl-5-methoxykynurenamine (R03628, EC 1.13.11.52). Catalysed by indoleamine 2,3-dioxygenase: IDO2.
Melatonin => 6-Hydroxymelatonin. Melatonin + [Reduced NADPH---hemoprotein reductase] + Oxygen <=> 6-Hydroxymelatonin + [Oxidized NADPH---hemoprotein reductase] + H2O (R03629, EC 1.14.14.1). Catalysed by cytochrome P450 family 1 subfamily A1: 141520835; cytochrome P450 family 1 subfamily A2: 141520837.
Tryptamine => Indole-3-acetaldehyde. Tryptamine + H2O + Oxygen <=> Indole-3-acetaldehyde + Ammonia + Hydrogen peroxide (R02173, EC 1.4.3.22, 1.4.3.4). Catalysed by monoamine oxidase: 141506931, MAOA; diamine oxidase: AOC1 (141494074).

The pathway described above: Tryptophan metabolism - Macrotis lagotis (bilby)
KEGG pathway mlao00380
Class: Metabolism > Amino acid metabolism

Modules complete in this genome:
Melatonin biosynthesis, animals, tryptophan => serotonin => melatonin (M00037)
Tryptophan metabolism, tryptophan => kynurenine => 2-aminomuconate (M00038)
NAD biosynthesis, tryptophan => quinolinate => NAD (M00912)
